Pantothenate and CoA biosynthesis - Paraburkholderia terricola
KEGG pathway pts00770
Organism: Paraburkholderia terricola (Prokaryotes > Bacteria > Betaproteobacteria > Paraburkholderia)
The steps and any description are KEGG's general ones. This genome's genes are matched to them by orthology.
Only part of this genome's gene assignments is listed here.
Class: Metabolism > Metabolism of cofactors and vitamins

## Pantothenate biosynthesis, valine/L-aspartate => pantothenate (module M00119, complete in this genome)
1) L-Valine <=> 3-Methyl-2-oxobutanoic acid. L-Valine + 2-Oxoglutarate <=> 3-Methyl-2-oxobutanoic acid + L-Glutamate (R01214, EC 2.6.1.42). Catalysed by branched-chain amino acid aminotransferase: CUJ90_14975.
2) 3-Methyl-2-oxobutanoic acid => 2-Dehydropantoate. 5,10-Methylenetetrahydrofolate + 3-Methyl-2-oxobutanoic acid + H2O <=> Tetrahydrofolate + 2-Dehydropantoate (R01226, EC 2.1.2.11). Catalysed by 3-methyl-2-oxobutanoate hydroxymethyltransferase: panB (CUJ90_02560).
3) 2-Dehydropantoate <=> (R)-Pantoate. (R)-Pantoate + NADP+ <=> 2-Dehydropantoate + NADPH + H+ (R02472, EC 1.1.1.169). Catalysed by 2-dehydropantoate 2-reductase: CUJ90_21050, CUJ90_26835, CUJ90_30110.
4) New starting compound: L-Aspartate => beta-Alanine. L-Aspartate <=> beta-Alanine + CO2 (R00489, EC 4.1.1.11). Catalysed by aspartate 1-decarboxylase: CUJ90_03745.
5) (R)-Pantoate + beta-Alanine => Pantothenate. ATP + (R)-Pantoate + beta-Alanine <=> AMP + Diphosphate + Pantothenate (R02473, EC 6.3.2.1). Catalysed by pantoate--beta-alanine ligase: CUJ90_03750.

## Coenzyme A biosynthesis, pantothenate => CoA (module M00120, complete in this genome)
1) Pantothenate => D-4'-Phosphopantothenate. ATP + Pantothenate <=> ADP + D-4'-Phosphopantothenate (R03018, EC 2.7.1.33). Catalysed by type III pantothenate kinase: CUJ90_01300.
2) D-4'-Phosphopantothenate => (R)-4'-Phosphopantothenoyl-L-cysteine. CTP + D-4'-Phosphopantothenate + L-Cysteine <=> CMP + Diphosphate + (R)-4'-Phosphopantothenoyl-L-cysteine (R04231, EC 6.3.2.5). Catalysed by phosphopantothenoylcysteine decarboxylase / phosphopantothenate---cysteine ligase: coaBC (CUJ90_14400).
3) (R)-4'-Phosphopantothenoyl-L-cysteine => Pantetheine 4'-phosphate. (R)-4'-Phosphopantothenoyl-L-cysteine <=> Pantetheine 4'-phosphate + CO2 (R03269, EC 4.1.1.36). Catalysed by phosphopantothenoylcysteine decarboxylase / phosphopantothenate---cysteine ligase: coaBC.
4) Pantetheine 4'-phosphate <=> Dephospho-CoA. ATP + Pantetheine 4'-phosphate <=> Diphosphate + Dephospho-CoA (R03035, EC 2.7.7.3). Catalysed by pantetheine-phosphate adenylyltransferase: CUJ90_01725.
5) Dephospho-CoA => CoA. ATP + Dephospho-CoA <=> ADP + CoA (R00130, EC 2.7.1.24). Catalysed by dephospho-CoA kinase: CUJ90_15815.

## Pyrimidine degradation, uracil => beta-alanine, thymine => 3-aminoisobutanoate (module M00046, complete in this genome)
1) Uracil <=> 5,6-Dihydrouracil. 5,6-Dihydrouracil + NAD+ <=> Uracil + NADH + H+ (R00977, EC 1.3.1.1). Catalysed by dihydropyrimidine dehydrogenase (NAD+) subunit PreT: CUJ90_12180; dihydropyrimidine dehydrogenase (NAD+) subunit PreA: CUJ90_12175.
2) 5,6-Dihydrouracil => 3-Ureidopropionate. 5,6-Dihydrouracil + H2O <=> 3-Ureidopropionate (R02269, EC 3.5.2.2). Catalysed by dihydropyrimidinase: hydA (CUJ90_12165).
3) 3-Ureidopropionate => beta-Alanine. 3-Ureidopropionate + H2O <=> beta-Alanine + CO2 + Ammonia (R00905, EC 3.5.1.6). Catalysed by beta-ureidopropionase / N-carbamoyl-L-amino-acid hydrolase: CUJ90_12185, CUJ90_25010.
4) New starting compound: Thymine => (R)-5,6-Dihydrothymine. (R)-5,6-Dihydrothymine + NAD+ <=> Thymine + NADH + H+ (R11026, EC 1.3.1.1). Catalysed by dihydropyrimidine dehydrogenase (NAD+) subunit PreT: CUJ90_12180; dihydropyrimidine dehydrogenase (NAD+) subunit PreA: CUJ90_12175.
5) (R)-5,6-Dihydrothymine => (R)-3-Ureidoisobutyrate. (R)-5,6-Dihydrothymine + H2O <=> (R)-3-Ureidoisobutyrate (R03055, EC 3.5.2.2). Catalysed by dihydropyrimidinase: hydA.
6) (R)-3-Ureidoisobutyrate => (R)-3-Amino-2-methylpropanoate. (R)-3-Ureidoisobutyrate + H2O <=> (R)-3-Amino-2-methylpropanoate + CO2 + Ammonia (R04666, EC 3.5.1.6). Catalysed by beta-ureidopropionase / N-carbamoyl-L-amino-acid hydrolase: CUJ90_12185, CUJ90_25010.

## Further reactions
3-Aminopropanal => beta-Alanine. 3-Aminopropanal + NAD+ + H2O <=> beta-Alanine + NADH + H+ (R00904, EC 1.2.1.3). Catalysed by aldehyde dehydrogenase (NAD+): CUJ90_04075, CUJ90_09805, CUJ90_26200, CUJ90_26600, CUJ90_30730.
CoA + Apo-[acyl-carrier protein] => Acyl-carrier protein + Adenosine 3',5'-bisphosphate. CoA + Apo-[acyl-carrier protein] <=> Adenosine 3',5'-bisphosphate + Acyl-carrier protein (R01625, EC 2.7.8.7). Catalysed by holo-[acyl-carrier protein] synthase: CUJ90_13135.
Pyruvate => (S)-2-Acetolactate. (S)-2-Acetolactate + CO2 <=> 2 Pyruvate (R00226, EC 2.2.1.6). Catalysed by acetolactate synthase I/II/III large subunit: CUJ90_04765, ilvB (CUJ90_05140), CUJ90_17950, CUJ90_23480, ilvB (CUJ90_31575); acetolactate synthase I/III small subunit: CUJ90_05145.
(S)-2-Acetolactate => (R)-2,3-Dihydroxy-3-methylbutanoate. (R)-2,3-Dihydroxy-3-methylbutanoate + NADP+ <=> (S)-2-Acetolactate + NADPH + H+ (R04439, EC 1.1.1.86). Catalysed by ketol-acid reductoisomerase: CUJ90_05150.
(R)-2,3-Dihydroxy-3-methylbutanoate => 3-Methyl-2-oxobutanoic acid. (R)-2,3-Dihydroxy-3-methylbutanoate <=> 3-Methyl-2-oxobutanoic acid + H2O (R04441, EC 4.2.1.9). Catalysed by dihydroxy-acid dehydratase: ilvD (CUJ90_03630), CUJ90_25885.
Pantetheine => Pantetheine 4'-phosphate. ATP + Pantetheine <=> ADP + Pantetheine 4'-phosphate (R02971, EC 2.7.1.33). Catalysed by type III pantothenate kinase: CUJ90_01300.
N-((R)-Pantothenoyl)-L-cysteine => (R)-4'-Phosphopantothenoyl-L-cysteine. ATP + N-((R)-Pantothenoyl)-L-cysteine <=> ADP + (R)-4'-Phosphopantothenoyl-L-cysteine (R04391, EC 2.7.1.33). Catalysed by type III pantothenate kinase: CUJ90_01300.

## Modules complete in this genome
Valine/isoleucine biosynthesis, pyruvate => valine / 2-oxobutanoate => isoleucine (M00019)
Pyrimidine degradation, uracil => beta-alanine, thymine => 3-aminoisobutanoate (M00046)
Pantothenate biosynthesis, valine/L-aspartate => pantothenate (M00119)
Coenzyme A biosynthesis, pantothenate => CoA (M00120)
